Propanoate metabolism - Paenibacillus odorifer
KEGG pathway pod00640
Organism: Paenibacillus odorifer (Prokaryotes > Bacteria > Bacilli > Paenibacillus)
Projected from a reference pathway through KEGG orthologs, so not all of it need apply to this organism.
Class: Metabolism > Carbohydrate metabolism

Reactions:
* 3-Oxopropanoate => Acetyl-CoA. 3-Oxopropanoate + CoA + NAD+ <=> Acetyl-CoA + CO2 + NADH + H+ (R00705, EC 1.2.1.18, 1.2.1.27). Catalysed by malonate-semialdehyde dehydrogenase (acetylating) / methylmalonate-semialdehyde dehydrogenase: PODO_01830, PODO_29210.
* 3-Oxopropanoate => Acetyl-CoA. 3-Oxopropanoate + CoA + NADP+ <=> Acetyl-CoA + CO2 + NADPH + H+ (R00706, EC 1.2.1.18). Catalysed by malonate-semialdehyde dehydrogenase (acetylating) / methylmalonate-semialdehyde dehydrogenase: PODO_01830, PODO_29210.
* Propanoyl-CoA <=> Propionyladenylate. Propionyladenylate + CoA <=> AMP + Propanoyl-CoA (R00926, EC 6.2.1.1). Catalysed by acetyl-CoA synthetase: PODO_03970, PODO_12190.
* Propionyladenylate <=> Propanoate. ATP + Propanoate <=> Diphosphate + Propionyladenylate (R01354, EC 6.2.1.1). Catalysed by acetyl-CoA synthetase: PODO_03970, PODO_12190.
* Propanoyl-CoA => 2-Oxobutanoate. 2 Oxidized ferredoxin + 2-Oxobutanoate + CoA <=> 2 Reduced ferredoxin + Propanoyl-CoA + CO2 + 2 H+ (R01199, EC 1.2.7.1). Catalysed by pyruvate ferredoxin oxidoreductase alpha subunit: PODO_17250; pyruvate ferredoxin oxidoreductase gamma subunit: PODO_17255.
* Propanoyl phosphate <=> Propanoyl-CoA. Propanoyl-CoA + Orthophosphate <=> Propanoyl phosphate + CoA (R00921, EC 2.3.1.8). Catalysed by putative phosphotransacetylase: PODO_18055.
* 2-Oxobutanoate <=> Propanoyl-CoA. 2-Oxobutanoate + CoA <=> Propanoyl-CoA + Formate (R06987, EC 2.3.1.54). Catalysed by formate C-acetyltransferase: PODO_21790.
* Thiamin diphosphate + 2-Oxobutanoate => 2-(alpha-Hydroxypropyl)thiamine diphosphate. 2-Oxobutanoate + Thiamin diphosphate <=> 2-(alpha-Hydroxypropyl)thiamine diphosphate + CO2 (R10996, EC 1.2.4.4). Catalysed by 2-oxoisovalerate dehydrogenase E1 component subunit alpha: PODO_21265; 2-oxoisovalerate dehydrogenase E1 component subunit beta: PODO_21260.
* 2-(alpha-Hydroxypropyl)thiamine diphosphate + Enzyme N6-(lipoyl)lysine <=> Enzyme N6-(S-propyldihydrolipoyl)lysine + Thiamin diphosphate (R10997, EC 1.2.4.4). Catalysed by 2-oxoisovalerate dehydrogenase E1 component subunit alpha: PODO_21265; 2-oxoisovalerate dehydrogenase E1 component subunit beta: PODO_21260.
* Enzyme N6-(S-propyldihydrolipoyl)lysine => Enzyme N6-(dihydrolipoyl)lysine + Propanoyl-CoA. Propanoyl-CoA + Enzyme N6-(dihydrolipoyl)lysine <=> CoA + Enzyme N6-(S-propyldihydrolipoyl)lysine (R10998, EC 2.3.1.168). Catalysed by 2-oxoisovalerate dehydrogenase E2 component (dihydrolipoyl transacylase): PODO_21255.
* Enzyme N6-(dihydrolipoyl)lysine => Enzyme N6-(lipoyl)lysine. Enzyme N6-(dihydrolipoyl)lysine + NAD+ <=> Enzyme N6-(lipoyl)lysine + NADH + H+ (R07618, EC 1.8.1.4). Catalysed by dihydrolipoyl dehydrogenase: PODO_21270, PODO_16825.
* Propanoate <=> Propanoyl phosphate. ATP + Propanoate <=> ADP + Propanoyl phosphate (R01353, EC 2.7.2.1). Catalysed by acetate kinase: PODO_20380.
* Propenoyl-CoA => Propanoyl-CoA. Propanoyl-CoA + NADP+ <=> Propenoyl-CoA + NADPH + H+ (R00919, EC 1.3.1.-). Catalysed by acrylyl-CoA reductase (NADPH): PODO_11305.
* Acetyl-CoA => Malonyl-CoA. ATP + Acetyl-CoA + HCO3- <=> ADP + Orthophosphate + Malonyl-CoA (R00742, EC 6.4.1.2). Catalysed by acetyl-CoA carboxylase, biotin carboxylase subunit: PODO_21575; acetyl-CoA carboxylase carboxyl transferase subunit alpha: PODO_09380; acetyl-CoA carboxylase carboxyl transferase subunit beta: PODO_09375; acetyl-CoA carboxylase biotin carboxyl carrier protein: PODO_21580.
* (S)-Methylmalonate semialdehyde => Propanoyl-CoA. (S)-Methylmalonate semialdehyde + CoA + NAD+ <=> Propanoyl-CoA + CO2 + NADH + H+ (R00935, EC 1.2.1.27). Catalysed by malonate-semialdehyde dehydrogenase (acetylating) / methylmalonate-semialdehyde dehydrogenase: PODO_01830, PODO_29210.
* Succinate <=> Succinyl-CoA. ATP + Succinate + CoA <=> ADP + Orthophosphate + Succinyl-CoA (R00405, EC 6.2.1.5). Catalysed by succinyl-CoA synthetase alpha subunit: PODO_18525; succinyl-CoA synthetase beta subunit: sucC (PODO_18530).
* 2-Hydroxybutanoic acid <=> 2-Oxobutanoate. 2-Hydroxybutanoic acid + NAD+ <=> 2-Oxobutanoate + NADH + H+ (R01000, EC 1.1.1.27). Catalysed by L-lactate dehydrogenase: PODO_16390, ldh (PODO_02185).
* Glycerone phosphate => Methylglyoxal. Glycerone phosphate <=> Methylglyoxal + Orthophosphate (R01016, EC 4.2.3.3). Catalysed by methylglyoxal synthase: PODO_20460.
* Hydroxyacetone => Propane-1,2-diol. Propane-1,2-diol + NAD+ <=> Hydroxyacetone + NADH + H+ (R10717, EC 1.1.1.6). Catalysed by glycerol dehydrogenase: gldA (PODO_10725), gldA (PODO_14965), PODO_01150.
* (S)-Lactaldehyde <=> Methylglyoxal. (S)-Lactaldehyde + NADP+ <=> Methylglyoxal + NADPH + H+ (R02260, EC 1.1.1.283). Catalysed by methylglyoxal/glyoxal reductase: PODO_29645, PODO_24925.
* (S)-Lactaldehyde <=> Methylglyoxal. (S)-Lactaldehyde + NAD+ <=> Methylglyoxal + NADH + H+ (R10715, EC 1.1.1.6). Catalysed by glycerol dehydrogenase: gldA, PODO_01150.
